Organism: Hallella multisaccharivorax DSM 17128. Proteins placed by automatic annotation (unreviewed entries).

Member: phosphatidylglycerol--prolipoprotein diacylglyceryl transferase (EC 2.5.1.145). Genes: lgt (Premu_0814, F8N6X6)
  L-cysteinyl-[prolipoprotein] + a 1,2-diacyl-sn-glycero-3-phospho-(1'-sn-glycerol) = an S-1,2-diacyl-sn-glyceryl-L-cysteinyl-[prolipoprotein] + sn-glycerol 1-phosphate + H(+) [RHEA:56712]

Pathway: lipoprotein biosynthesis (diacylglyceryl transfer) (protein modification) in Hallella multisaccharivorax DSM 17128.
